L-proline biosynthesis in Candidatus Enterococcus testudinis

Class: Amino-acid biosynthesis. Proteins placed by automatic annotation (unreviewed entries).

Sub-pathway: L-glutamate 5-semialdehyde from L-glutamate
Step 1 of 2: glutamate 5-kinase (EC 2.7.2.11). Genes: proB (A5886_000049, A0A242A1T9)
  L-glutamate + ATP = L-glutamyl 5-phosphate + ADP [RHEA:14877]
Step 2 of 2: glutamate-5-semialdehyde dehydrogenase (EC 1.2.1.41). Genes: proA (A5886_000048, A0A242A1V5)
  L-glutamate 5-semialdehyde + phosphate + NADP(+) = L-glutamyl 5-phosphate + NADPH + H(+) [RHEA:19541]

Sub-pathway: L-proline from L-glutamate 5-semialdehyde
Step 1 of 1: pyrroline-5-carboxylate reductase (EC 1.5.1.2). Genes: proC (A5886_000461, A0A242A3T2)
  L-proline + NADP(+) = (S)-1-pyrroline-5-carboxylate + NADPH + 2 H(+) [RHEA:14109]
  L-proline + NAD(+) = (S)-1-pyrroline-5-carboxylate + NADH + 2 H(+) [RHEA:14105]
